Cationic antimicrobial peptide (CAMP) resistance - Corynebacterium singulare
KEGG pathway csx01503
Organism: Corynebacterium singulare (Prokaryotes > Bacteria > Actinomycetota > Corynebacterium)
Projected from a reference pathway through KEGG orthologs, so not all of it need apply to this organism.
Class: Human Diseases > Drug resistance: antimicrobial

Cationic antimicrobial peptides (CAMPs) play an important role in host defense against microbial infection and are key components of the innate immune response. These are found among all classes of life ranging from prokaryotes to humans. In addition to the natural peptides, thousands of synthetic variants have been produced. CAMPs weaken the integrity of the bacterial inner and outer membranes and subsequently kill bacterial cells. On the other hand, bacteria have developed a number of mechanisms against CAMPs. These resistance mechanisms include decreased affinity to CAMPs by substitution of anionic cell surface constituents with cationic molecules; biosynthesis and crosslinking of cell envelope components; external trapping mechanisms that bind or neutralize the CAMPs by direct secretion of proteins, or the release of CAMPs binding molecules from the host cell surface; membrane efflux pumps; and production of peptidases.

Genes
cwlM (CSING_13210): N-acetylmuramoyl-L-alanine amidase [K01448; EC 3.5.1.28]
ppiA (CSING_00115): peptidyl-prolyl cis-trans isomerase (rotamase) - cyclophilin family [K03767; EC 5.2.1.8]
